A KEGG organism pathway
Organism: Acinetobacter dispersus (Prokaryotes > Bacteria > other Gammaproteobacteria > Acinetobacter)
Genes are placed on KEGG's reference pathway by orthology. The organism may not use every step.
Only part of this genome's gene assignments is listed here.

Reactions
- L-Alanine <=> D-Alanine (R00401, EC 5.1.1.1). Catalysed by alanine racemase: alr (FPL17_07795).
- D-Alanine => D-Alanyl-D-alanine. ATP + 2 D-Alanine <=> ADP + Orthophosphate + D-Alanyl-D-alanine (R01150, EC 6.3.2.4). Catalysed by D-alanine-D-alanine ligase: ddlA (FPL17_15040), FPL17_15115.
- D-Glutamine => D-Glutamate. D-Glutamine + H2O <=> D-Glutamate + Ammonia (R01579, EC 3.5.1.2). Catalysed by glutaminase: FPL17_08585.
- D-Glutamate => UDP-N-acetylmuramoyl-L-alanyl-D-glutamate. ATP + UDP-N-acetylmuramoyl-L-alanine + D-Glutamate <=> ADP + Orthophosphate + UDP-N-acetylmuramoyl-L-alanyl-D-glutamate (R02783, EC 6.3.2.9). Catalysed by UDP-N-acetylmuramoylalanine--D-glutamate ligase: FPL17_12965.
- L-Glutamate <=> D-Glutamate (R00260, EC 5.1.1.3). Catalysed by glutamate racemase: murI (FPL17_12310).
- D-Serine <=> Pyruvate. D-Serine <=> Pyruvate + Ammonia (R00221, EC 4.3.1.18). Catalysed by D-serine dehydratase: dsdA (FPL17_06290).
- D-Phenylalanine => Phenylpyruvate. D-Phenylalanine + H2O + Quinone <=> Phenylpyruvate + Ammonia + Hydroquinone (R01374, EC 1.4.5.1). Catalysed by D-amino-acid dehydrogenase: FPL17_06130, FPL17_13760.
- LL-2,6-Diaminoheptanedioate <=> meso-2,6-Diaminoheptanedioate (R02735, EC 5.1.1.7). Catalysed by diaminopimelate epimerase: dapF (FPL17_08525).
- meso-2,6-Diaminoheptanedioate => L-Lysine. meso-2,6-Diaminoheptanedioate <=> L-Lysine + CO2 (R00451, EC 4.1.1.20). Catalysed by diaminopimelate decarboxylase: lysA (FPL17_08530).

Name of this pathway: D-Amino acid metabolism - Acinetobacter dispersus
KEGG pathway ads00470
Class: Metabolism > Metabolism of other amino acids
